# Alanine, aspartate and glutamate metabolism - Spongiibacter nanhainus
KEGG pathway snan00250
Organism: Spongiibacter nanhainus (Prokaryotes > Bacteria > other Gammaproteobacteria > Spongiibacter)
The steps and any description are KEGG's general ones. This genome's genes are matched to them by orthology.
Only part of this genome's gene assignments is listed here.
Class: Metabolism > Amino acid metabolism

[Reactions]
* Succinate semialdehyde => Succinate. Succinate semialdehyde + NAD+ + H2O <=> Succinate + NADH + H+ (R00713, EC 1.2.1.16). Catalysed by succinate-semialdehyde dehydrogenase / glutarate-semialdehyde dehydrogenase: I6N98_06430.
* Succinate semialdehyde => Succinate. Succinate semialdehyde + NADP+ + H2O <=> Succinate + NADPH + H+ (R00714, EC 1.2.1.16, 1.2.1.79). Catalysed by succinate-semialdehyde dehydrogenase / glutarate-semialdehyde dehydrogenase: I6N98_06430.
* L-Glutamate <=> Ammonia + 2-Oxoglutarate. L-Glutamate + NAD+ + H2O <=> 2-Oxoglutarate + Ammonia + NADH + H+ (R00243, EC 1.4.1.2). Catalysed by glutamate dehydrogenase: I6N98_07875.
* L-Glutamate <=> Ammonia + 2-Oxoglutarate. L-Glutamate + NADP+ + H2O <=> 2-Oxoglutarate + Ammonia + NADPH + H+ (R00248, EC 1.4.1.13). Catalysed by glutamate synthase (NADPH) large chain: gltB (I6N98_03685).
* L-Glutamine + 2-Oxoglutarate => L-Glutamate. 2 L-Glutamate + NADP+ <=> L-Glutamine + 2-Oxoglutarate + NADPH + H+ (R00114, EC 1.4.1.13). Catalysed by glutamate synthase (NADPH) large chain: gltB.
* L-Glutamate => L-Glutamine. ATP + L-Glutamate + Ammonia <=> ADP + Orthophosphate + L-Glutamine (R00253, EC 6.3.1.2). Catalysed by glutamine synthetase: glnA (I6N98_02415).
* L-Glutamine => Ammonia + L-Glutamate. L-Glutamine + H2O <=> L-Glutamate + Ammonia (R00256, EC 6.3.5.5). Catalysed by carbamoyl-phosphate synthase large subunit: carB (I6N98_15430); carbamoyl-phosphate synthase small subunit: carA (I6N98_15435).
* L-Glutamine => Carbamoyl phosphate. 2 ATP + L-Glutamine + HCO3- + H2O <=> 2 ADP + Orthophosphate + L-Glutamate + Carbamoyl phosphate (R00575, EC 6.3.5.5). Catalysed by carbamoyl-phosphate synthase large subunit: carB; carbamoyl-phosphate synthase small subunit: carA.
* L-Glutamine => D-Glucosamine 6-phosphate. L-Glutamine + D-Fructose 6-phosphate <=> L-Glutamate + D-Glucosamine 6-phosphate (R00768, EC 2.6.1.16). Catalysed by glutamine---fructose-6-phosphate transaminase (isomerizing): glmS (I6N98_18385).
* L-Glutamine => 5-Phosphoribosylamine. 5-Phosphoribosylamine + Diphosphate + L-Glutamate <=> L-Glutamine + 5-Phospho-alpha-D-ribose 1-diphosphate + H2O (R01072, EC 2.4.2.14). Catalysed by amidophosphoribosyltransferase: purF (I6N98_10175).
* Pyruvate => L-Alanine. L-Alanine + NAD+ + H2O <=> Pyruvate + Ammonia + NADH + H+ (R00396, EC 1.4.1.1). Catalysed by alanine dehydrogenase: ald (I6N98_06905).
* L-Alanine => Pyruvate. L-Alanine + Glyoxylate <=> Pyruvate + Glycine (R00369, EC 2.6.1.44). Catalysed by alanine-glyoxylate transaminase / serine-glyoxylate transaminase / serine-pyruvate transaminase: I6N98_07610.
* L-Aspartate => Oxaloacetate. L-Aspartate + H2O + Oxygen <=> Oxaloacetate + Ammonia + Hydrogen peroxide (R00357, EC 1.4.3.16). Catalysed by L-aspartate oxidase: nadB (I6N98_04980).
* N6-(1,2-Dicarboxyethyl)-AMP => Fumarate. N6-(1,2-Dicarboxyethyl)-AMP <=> Fumarate + AMP (R01083, EC 4.3.2.2). Catalysed by adenylosuccinate lyase: purB (I6N98_09320).
* N-(L-Arginino)succinate => Fumarate. N-(L-Arginino)succinate <=> Fumarate + L-Arginine (R01086, EC 4.3.2.1). Catalysed by argininosuccinate lyase: argH (I6N98_17885).
